Organism: Kineosphaera limosa NBRC 100340. Proteins placed by automatic annotation (unreviewed entries).

Sub-pathway: formate from pyruvate
Step 1 of 1: formate C-acetyltransferase (EC 2.3.1.54). Genes: pflB (KILIM_040_00410, K6WWQ2)
  formate + acetyl-CoA = pyruvate + CoA [RHEA:11844]

Pathway: pyruvate fermentation (fermentation) in Kineosphaera limosa NBRC 100340.
